Oxidative phosphorylation in Magnetovibrio blakemorei

Class: Energy metabolism. Proteins placed by automatic annotation (unreviewed entries).

Member: cytochrome-c oxidase (EC 7.1.1.9). Genes: BEN30_09035 (A0A1E5Q874)
  4 Fe(II)-[cytochrome c] + O2 + 8 H(+)(in) = 4 Fe(III)-[cytochrome c] + 2 H2O + 4 H(+)(out) [RHEA:11436]
Other members. Genes: BEN30_09050 (A0A1E5Q886)
